Pathway: Galactose metabolism - Gibbsiella quercinecans
KEGG pathway gqu00052
Organism: Gibbsiella quercinecans (Prokaryotes > Bacteria > Enterobacteria > Gibbsiella)
Projected from a reference pathway through KEGG orthologs, so not all of it need apply to this organism.
Class: Metabolism > Carbohydrate metabolism

Galactose degradation, Leloir pathway, galactose => alpha-D-glucose-1P (module M00632, complete in this genome):
1. D-Galactose <=> alpha-D-Galactose (R10619, EC 5.1.3.3). Catalysed by aldose 1-epimerase: galM (AWC35_05265).
2. alpha-D-Galactose => alpha-D-Galactose 1-phosphate. ATP + alpha-D-Galactose <=> ADP + alpha-D-Galactose 1-phosphate (R01092, EC 2.7.1.6). Catalysed by galactokinase: AWC35_05260.
3. alpha-D-Galactose 1-phosphate + UDP-glucose <=> UDP-alpha-D-galactose + D-Glucose 1-phosphate. UDP-glucose + alpha-D-Galactose 1-phosphate <=> D-Glucose 1-phosphate + UDP-alpha-D-galactose (R00955, EC 2.7.7.12). Catalysed by UDPglucose--hexose-1-phosphate uridylyltransferase: AWC35_05255.
4. UDP-alpha-D-galactose <=> UDP-glucose. UDP-glucose <=> UDP-alpha-D-galactose (R00291, EC 5.1.3.2). Catalysed by UDP-glucose 4-epimerase: AWC35_04175, AWC35_13795.

Further reactions:
  D-Tagatose 6-phosphate <=> D-Tagatose 1,6-bisphosphate. D-Tagatose 6-phosphate + ATP <=> D-Tagatose 1,6-bisphosphate + ADP (R03236, EC 2.7.1.11). Catalysed by 6-phosphofructokinase 1: AWC35_09530, AWC35_12090.
  D-Tagatose 6-phosphate <=> D-Tagatose 1,6-bisphosphate. CTP + D-Tagatose 6-phosphate <=> CDP + D-Tagatose 1,6-bisphosphate (R03237, EC 2.7.1.11). Catalysed by 6-phosphofructokinase 1: AWC35_09530, AWC35_12090.
  D-Tagatose 6-phosphate <=> D-Tagatose 1,6-bisphosphate. UTP + D-Tagatose 6-phosphate <=> UDP + D-Tagatose 1,6-bisphosphate (R03238, EC 2.7.1.11). Catalysed by 6-phosphofructokinase 1: AWC35_09530, AWC35_12090.
  D-Tagatose 6-phosphate <=> D-Tagatose 1,6-bisphosphate. ITP + D-Tagatose 6-phosphate <=> IDP + D-Tagatose 1,6-bisphosphate (R03239, EC 2.7.1.11). Catalysed by 6-phosphofructokinase 1: AWC35_09530, AWC35_12090.
  Galactitol => Galactitol 1-phosphate. Galactitol + Protein N(pi)-phospho-L-histidine <=> Galactitol 1-phosphate + Protein histidine (R05570, EC 2.7.1.200). Catalysed by galactitol PTS system EIIA component: AWC35_23715; galactitol PTS system EIIB component: AWC35_23720; galactitol PTS system EIIC component: gatC (AWC35_23725).
  D-Galactose <=> D-Tagatose (R13545, EC 5.3.1.4). Catalysed by L-arabinose isomerase: AWC35_05660.
  Lactose => alpha-D-Glucose + D-Galactose. Lactose + H2O <=> alpha-D-Glucose + D-Galactose (R01678, EC 3.2.1.23). Catalysed by beta-galactosidase: lacZ (AWC35_01500).
  alpha-D-Glucose <=> alpha-D-Glucose 6-phosphate. ATP + alpha-D-Glucose <=> ADP + alpha-D-Glucose 6-phosphate (R01786, EC 2.7.1.2). Catalysed by glucokinase: glk (AWC35_19155).
  Galactan => D-Galactose. Galactan + H2O <=> D-Galactose + Galactan (R01105, EC 3.2.1.23). Catalysed by beta-galactosidase: lacZ; beta-galactosidase: AWC35_13775.
  alpha-D-Galactosyl-(1->3)-1D-myo-inositol <=> D-Galactose + myo-Inositol. alpha-D-Galactosyl-(1->3)-1D-myo-inositol + H2O <=> myo-Inositol + D-Galactose (R01194, EC 3.2.1.22). Catalysed by alpha-galactosidase: AWC35_11255.
  Raffinose => Sucrose. Raffinose + H2O <=> D-Galactose + Sucrose (R01103, EC 3.2.1.22). Catalysed by alpha-galactosidase: AWC35_11255.
  Sucrose => D-Glucose + D-Fructose. Sucrose + H2O <=> D-Fructose + D-Glucose (R00801, EC 3.2.1.10, 3.2.1.20, 3.2.1.26). Catalysed by oligo-1,6-glucosidase: AWC35_02130, AWC35_18230; alpha-glucosidase: AWC35_00610, AWC35_06555, AWC35_09775; beta-fructofuranosidase: AWC35_15465, AWC35_22665.
  Raffinose => Melibiose. Raffinose + H2O <=> Melibiose + D-Fructose (R02410, EC 3.2.1.26). Catalysed by beta-fructofuranosidase: AWC35_15465, AWC35_22665.
  Melibiose => D-Galactose + D-Glucose. Melibiose + H2O <=> D-Galactose + D-Glucose (R01101, EC 3.2.1.22). Catalysed by alpha-galactosidase: AWC35_11255.
  Stachyose => D-Galactose + Raffinose. Stachyose + H2O <=> Raffinose + D-Galactose (R03634, EC 3.2.1.22). Catalysed by alpha-galactosidase: AWC35_11255.
  Stachyose => D-Gal alpha 1->6D-Gal alpha 1->6D-Glucose. Stachyose + H2O <=> D-Gal alpha 1->6D-Gal alpha 1->6D-Glucose + D-Fructose (R03635, EC 3.2.1.26). Catalysed by beta-fructofuranosidase: AWC35_15465, AWC35_22665.
  D-Gal alpha 1->6D-Gal alpha 1->6D-Glucose => Melibiose + D-Galactose. D-Gal alpha 1->6D-Gal alpha 1->6D-Glucose + H2O <=> D-Galactose + Melibiose (R05549, EC 3.2.1.22). Catalysed by alpha-galactosidase: AWC35_11255.
  D-Glucose 1-phosphate <=> UDP-glucose. UTP + D-Glucose 1-phosphate <=> Diphosphate + UDP-glucose (R00289, EC 2.7.7.9). Catalysed by UTP--glucose-1-phosphate uridylyltransferase: AWC35_00050, AWC35_04295, AWC35_04300.
  D-Glucose 1-phosphate <=> alpha-D-Glucose 6-phosphate (R00959, EC 5.4.2.2). Catalysed by phosphoglucomutase: AWC35_05510.
  3-beta-D-Galactosyl-sn-glycerol <=> Glycerol + D-Galactose. 3-beta-D-Galactosyl-sn-glycerol + H2O <=> D-Galactose + Glycerol (R01104, EC 3.2.1.22). Catalysed by alpha-galactosidase: AWC35_11255.
  Epimelibiose <=> D-Mannose + D-Galactose. Epimelibiose + H2O <=> D-Mannose + D-Galactose (R01329, EC 3.2.1.22). Catalysed by alpha-galactosidase: AWC35_11255.
  Melibiitol <=> D-Sorbitol + D-Galactose. Melibiitol + H2O <=> D-Sorbitol + D-Galactose (R02926, EC 3.2.1.22). Catalysed by alpha-galactosidase: AWC35_11255.

Modules complete in this genome:
  Galactose degradation, Leloir pathway, galactose => alpha-D-glucose-1P (M00632)
  UDP-Gal biosynthesis, Gal => UDP-Gal (M00554)
